MapMan bin: Nucleotide metabolism > purines > catabolism > ureidoglycine aminohydrolase
Species: Lactuca sativa
Database: MapMan bin assignment (PLAZA 5.0)
Identifier: 6.1.5.9
Parent bin: Nucleotide metabolism > purines > catabolism

Genes assigned to this bin (1):
- Lsat_1_v5_gn_3_15361
